Biotin biosynthesis in Helicobacter ailurogastricus

Class: Cofactor biosynthesis. Proteins placed by automatic annotation (unreviewed entries).

Sub-pathway: 7,8-diaminononanoate from 8-amino-7-oxononanoate (SAM route)
Step 1 of 1: adenosylmethionine--8-amino-7-oxononanoate transaminase (EC 2.6.1.62). Genes: bioA (HAL011_06220, A0A0K2X8S3)
  (8S)-8-amino-7-oxononanoate + S-adenosyl-L-methionine = S-adenosyl-4-methylsulfanyl-2-oxobutanoate + (7R,8S)-7,8-diammoniononanoate [RHEA:16861]

Sub-pathway: biotin from 7,8-diaminononanoate
Step 1 of 2: dethiobiotin synthase (EC 6.3.3.3). Genes: bioD (HAL011_04620, A0A0K2X2L6)
  (7R,8S)-7,8-diammoniononanoate + CO2 + ATP = (4R,5S)-dethiobiotin + ADP + phosphate + 3 H(+) [RHEA:15805]
  (7R,8S)-8-amino-7-(carboxyamino)nonanoate + ATP = (4R,5S)-dethiobiotin + ADP + phosphate + H(+) [RHEA:63684]
Step 2 of 2: biotin synthase (EC 2.8.1.6). Genes: bioB (HAL011_00820, A0A0K2XDP6)
  (4R,5S)-dethiobiotin + (sulfur carrier)-SH + 2 reduced [2Fe-2S]-[ferredoxin] + 2 S-adenosyl-L-methionine = (sulfur carrier)-H + biotin + 2 5'-deoxyadenosine + 2 L-methionine + 2 oxidized [2Fe-2S]-[ferredoxin] [RHEA:22060]
